Pyrimidine metabolism - Gemmatimonas aurantiaca
KEGG pathway gau00240
Organism: Gemmatimonas aurantiaca (Prokaryotes > Bacteria > Gemmatimonadota > Gemmatimonas)
Genes are placed on KEGG's reference pathway by orthology. The organism may not use every step.
Class: Metabolism > Nucleotide metabolism

## Pyrimidine ribonucleotide biosynthesis, UMP => UDP/UTP,CDP/CTP (module M00052, complete in this genome)
1) UMP <=> UDP. ATP + UMP <=> ADP + UDP (R00158, EC 2.7.4.22). Catalysed by uridylate kinase: pyrH (GAU_1774).
2) UDP <=> UTP. ATP + UDP <=> ADP + UTP (R00156, EC 2.7.4.6). Catalysed by nucleoside-diphosphate kinase: ndk (GAU_1643).
3) UTP => CTP. ATP + UTP + Ammonia <=> ADP + Orthophosphate + CTP (R00571, EC 6.3.4.2). Catalysed by CTP synthase: pyrG (GAU_1624). Alternatively: ATP + UTP + L-Glutamine + H2O <=> ADP + Orthophosphate + CTP + L-Glutamate (R00573, EC 6.3.4.2). Catalysed by CTP synthase: pyrG.
4) CTP <=> CDP. ATP + CDP <=> ADP + CTP (R00570, EC 2.7.4.6). Catalysed by nucleoside-diphosphate kinase: ndk.

## Deoxyribonucleotide biosynthesis, ADP/GDP/CDP/UDP => dATP/dGTP/dCTP/dUTP (module M00053, complete in this genome)
1) ADP => dADP. dADP + Thioredoxin disulfide + H2O <=> Thioredoxin + ADP (R02017, EC 1.17.4.1). Catalysed by ribonucleoside-diphosphate reductase alpha chain: nrdA (GAU_1749), nrdJ (GAU_0942); ribonucleoside-diphosphate reductase beta chain: nrdB (GAU_1748).
2) dADP => dATP. ATP + dADP <=> ADP + dATP (R01137, EC 2.7.4.6). Catalysed by nucleoside-diphosphate kinase: ndk.
3) New starting compound: GDP => dGDP. dGDP + Thioredoxin disulfide + H2O <=> GDP + Thioredoxin (R02019, EC 1.17.4.1). Catalysed by ribonucleoside-diphosphate reductase alpha chain: nrdA, nrdJ; ribonucleoside-diphosphate reductase beta chain: nrdB.
4) dGDP => dGTP. ATP + dGDP <=> ADP + dGTP (R01857, EC 2.7.4.6). Catalysed by nucleoside-diphosphate kinase: ndk.
5) New starting compound: CDP => dCDP. dCDP + Thioredoxin disulfide + H2O <=> Thioredoxin + CDP (R02024, EC 1.17.4.1). Catalysed by ribonucleoside-diphosphate reductase alpha chain: nrdA, nrdJ; ribonucleoside-diphosphate reductase beta chain: nrdB.
6) dCDP <=> dCTP. ATP + dCDP <=> ADP + dCTP (R02326, EC 2.7.4.6). Catalysed by nucleoside-diphosphate kinase: ndk.
7) New starting compound: UDP => dUDP. dUDP + Thioredoxin disulfide + H2O <=> Thioredoxin + UDP (R02018, EC 1.17.4.1). Catalysed by ribonucleoside-diphosphate reductase alpha chain: nrdA, nrdJ; ribonucleoside-diphosphate reductase beta chain: nrdB.
8) dUDP <=> dUTP. ATP + dUDP <=> ADP + dUTP (R02331, EC 2.7.4.6). Catalysed by nucleoside-diphosphate kinase: ndk.

## De novo pyrimidine biosynthesis, glutamine (+ PRPP) => UMP (module M00051, partly present)
1) L-Glutamine => Carbamoyl phosphate. 2 ATP + L-Glutamine + HCO3- + H2O <=> 2 ADP + Orthophosphate + L-Glutamate + Carbamoyl phosphate (R00575, EC 6.3.5.5). Catalysed by carbamoyl-phosphate synthase large subunit: carB (GAU_1968); carbamoyl-phosphate synthase small subunit: carA (GAU_1675).
2) Carbamoyl phosphate => N-Carbamoyl-L-aspartate. Carbamoyl phosphate + L-Aspartate <=> Orthophosphate + N-Carbamoyl-L-aspartate (R01397, EC 2.1.3.2). Catalysed by aspartate carbamoyltransferase catalytic subunit: pyrB (GAU_1515).
3) N-Carbamoyl-L-aspartate <=> (S)-Dihydroorotate. (S)-Dihydroorotate + H2O <=> N-Carbamoyl-L-aspartate (R01993, EC 3.5.2.3). Catalysed by dihydroorotase: pyrC (GAU_1516).
4) (S)-Dihydroorotate <=> Orotate. (S)-Dihydroorotate + NAD+ <=> Orotate + H+ + NADH (R01869, EC 1.3.1.14). Catalysed by dihydroorotate dehydrogenase (NAD+) catalytic subunit: pyrD (GAU_1979).
5) Orotate + 5-Phospho-alpha-D-ribose 1-diphosphate <=> Orotidine 5'-phosphate. Orotidine 5'-phosphate + Diphosphate <=> Orotate + 5-Phospho-alpha-D-ribose 1-diphosphate (R01870, EC 2.4.2.10). Catalysed by orotate phosphoribosyltransferase: pyrE (GAU_0007).
6) Orotidine 5'-phosphate => UMP. Orotidine 5'-phosphate <=> UMP + CO2 (R00965, EC 4.1.1.23). Catalysed by orotidine-5'-phosphate decarboxylase: pyrF (GAU_1978).

## Pyrimidine deoxyribonucleotide biosynthesis, UDP => dTTP (module M00938, partly present)
1) UDP => dUDP. Reaction R02018 (nrdA, nrdJ, nrdB), as in step 7 of module M00053.
2) dUDP <=> dUTP. Reaction R02331 (ndk), as in step 8 of module M00053.
3) dUTP => dUMP. Reaction R02100. No gene is listed for this step.
4) dUMP => dTMP. 5,10-Methylenetetrahydrofolate + dUMP + NADPH + H+ <=> Tetrahydrofolate + dTMP + NADP+ (R06613, EC 2.1.1.148). Catalysed by thymidylate synthase (FAD): thyX (GAU_0458).
5) dTMP => dTDP. ATP + dTMP <=> ADP + dTDP (R02094, EC 2.7.4.9). Catalysed by dTMP kinase: tmk (GAU_1187).
6) dTDP <=> dTTP. ATP + dTDP <=> ADP + dTTP (R02093, EC 2.7.4.6). Catalysed by nucleoside-diphosphate kinase: ndk.

## Further reactions
  3-Ureidopropionate => beta-Alanine. 3-Ureidopropionate + H2O <=> beta-Alanine + CO2 + Ammonia (R00905, EC 3.5.1.6). Catalysed by beta-ureidopropionase / N-carbamoyl-L-amino-acid hydrolase: GAU_3178.
  (R)-3-Ureidoisobutyrate => (R)-3-Amino-2-methylpropanoate. (R)-3-Ureidoisobutyrate + H2O <=> (R)-3-Amino-2-methylpropanoate + CO2 + Ammonia (R04666, EC 3.5.1.6). Catalysed by beta-ureidopropionase / N-carbamoyl-L-amino-acid hydrolase: GAU_3178.
  Uracil => UMP. UMP + Diphosphate <=> Uracil + 5-Phospho-alpha-D-ribose 1-diphosphate (R00966, EC 2.4.2.9). Catalysed by uracil phosphoribosyltransferase: upp (GAU_3928); pyrimidine operon attenuation protein / uracil phosphoribosyltransferase: pyrR (GAU_1514).
  UMP => Uridine. UMP + H2O <=> Uridine + Orthophosphate (R00963, EC 3.1.3.5). Catalysed by 5'/3'-nucleotidase: surE (GAU_1605); 2',3'-cyclic-nucleotide 2'-phosphodiesterase / 3'-nucleotidase / 5'-nucleotidase: cpdB (GAU_2357).
  Uridine => UMP. ATP + Uridine <=> ADP + UMP (R00964, EC 2.7.1.48). Catalysed by uridine kinase: udk (GAU_2358).
  Uracil <=> Pseudouridine 5'-phosphate. Uracil + D-Ribose 5-phosphate <=> Pseudouridine 5'-phosphate + H2O (R01055, EC 4.2.1.70). Catalysed by pseudouridylate synthase: GAU_2610.
  Uridine => UMP. UTP + Uridine <=> UDP + UMP (R00967). Catalysed by uridine kinase: udk.
  Uridine => UMP. GTP + Uridine <=> GDP + UMP (R00968, EC 2.7.1.48). Catalysed by uridine kinase: udk.
  Uridine => UMP. ITP + Uridine <=> IDP + UMP (R00970). Catalysed by uridine kinase: udk.
  Uridine => UMP. dGTP + Uridine <=> dGDP + UMP (R01880). Catalysed by uridine kinase: udk.
  Uridine => UMP. dTTP + Uridine <=> dTDP + UMP (R02097). Catalysed by uridine kinase: udk.
  Uridine => UMP. dCTP + Uridine <=> dCDP + UMP (R02327). Catalysed by uridine kinase: udk.
  Uridine => UMP. dUTP + Uridine <=> dUDP + UMP (R02332). Catalysed by uridine kinase: udk.
  dUMP => dUDP. ATP + dUMP <=> ADP + dUDP (R02098, EC 2.7.4.9). Catalysed by dTMP kinase: tmk.
  dUMP => Deoxyuridine. dUMP + H2O <=> Deoxyuridine + Orthophosphate (R02102, EC 3.1.3.5). Catalysed by 5'/3'-nucleotidase: surE; 2',3'-cyclic-nucleotide 2'-phosphodiesterase / 3'-nucleotidase / 5'-nucleotidase: cpdB.
  Deoxyuridine => dUMP. ATP + Deoxyuridine <=> ADP + dUMP (R02099, EC 2.7.1.21). Catalysed by thymidine kinase: tdk (GAU_0768).
  Deoxyuridine <=> Uracil. Deoxyuridine + Orthophosphate <=> Uracil + 2-Deoxy-D-ribose 1-phosphate (R02484, EC 2.4.2.4). Catalysed by thymidine phosphorylase: pdp (GAU_0793).
  dTMP => Thymidine. dTMP + H2O <=> Thymidine + Orthophosphate (R01569, EC 3.1.3.5). Catalysed by 5'/3'-nucleotidase: surE; 2',3'-cyclic-nucleotide 2'-phosphodiesterase / 3'-nucleotidase / 5'-nucleotidase: cpdB.
  Thymidine => dTMP. ATP + Thymidine <=> ADP + dTMP (R01567, EC 2.7.1.21). Catalysed by thymidine kinase: tdk.
  Thymidine <=> Thymine + 2-Deoxy-D-ribose 1-phosphate. Thymidine + Orthophosphate <=> Thymine + 2-Deoxy-D-ribose 1-phosphate (R01570, EC 2.4.2.4). Catalysed by thymidine phosphorylase: pdp.
  dTTP => dTMP. dTTP + H2O <=> dTMP + Diphosphate (R11323, EC 3.6.1.9, 3.6.1.-). Catalysed by nucleoside triphosphate diphosphatase: mazG (GAU_1448); nucleoside triphosphate pyrophosphatase: maf (GAU_2420).
  UTP => UMP. UTP + H2O <=> UMP + Diphosphate (R00662, EC 3.6.1.9, 3.6.1.-). Catalysed by nucleoside triphosphate diphosphatase: mazG; nucleoside triphosphate pyrophosphatase: maf.
  CTP => CMP. CTP + H2O <=> CMP + Diphosphate (R00515, EC 3.6.1.9, 3.6.1.-). Catalysed by nucleoside triphosphate diphosphatase: mazG; nucleoside triphosphate pyrophosphatase: maf.
  Cytidine => CMP. ATP + Cytidine <=> ADP + CMP (R00513, EC 2.7.1.48). Catalysed by uridine kinase: udk.
  CMP => Cytidine. CMP + H2O <=> Cytidine + Orthophosphate (R00511, EC 3.1.3.5). Catalysed by 5'/3'-nucleotidase: surE; 2',3'-cyclic-nucleotide 2'-phosphodiesterase / 3'-nucleotidase / 5'-nucleotidase: cpdB.
  Cytidine => CMP. UTP + Cytidine <=> UDP + CMP (R00516). Catalysed by uridine kinase: udk.
  dCMP => Deoxycytidine. dCMP + H2O <=> Deoxycytidine + Orthophosphate (R01664, EC 3.1.3.5). Catalysed by 5'/3'-nucleotidase: surE; 2',3'-cyclic-nucleotide 2'-phosphodiesterase / 3'-nucleotidase / 5'-nucleotidase: cpdB.
  2'-Deoxy-5-hydroxymethylcytidine-5'-diphosphate => 2'-Deoxy-5-hydroxymethylcytidine-5'-triphosphate. 2'-Deoxy-5-hydroxymethylcytidine-5'-diphosphate + ATP <=> 2'-Deoxy-5-hydroxymethylcytidine-5'-triphosphate + ADP (R00139, EC 2.7.4.6). Catalysed by nucleoside-diphosphate kinase: ndk.
  Deoxycytidine => Deoxyuridine. Deoxycytidine + H2O <=> Deoxyuridine + Ammonia (R02485, EC 3.5.4.5). Catalysed by cytidine deaminase: cdd (GAU_1451).
  dCTP => dUTP. dCTP + H2O <=> dUTP + Ammonia (R02325, EC 3.5.4.13). Catalysed by dCTP deaminase: dcd (GAU_1663).
  Cytidine => CMP. GTP + Cytidine <=> GDP + CMP (R00517, EC 2.7.1.48). Catalysed by uridine kinase: udk.
  Cytidine => CMP. dATP + Cytidine <=> dADP + CMP (R01548). Catalysed by uridine kinase: udk.
  Cytidine => Uridine. Cytidine + H2O <=> Uridine + Ammonia (R01878, EC 3.5.4.5). Catalysed by cytidine deaminase: cdd.
  Cytidine => CMP. dGTP + Cytidine <=> dGDP + CMP (R02091). Catalysed by uridine kinase: udk.
  Cytidine => CMP. dCTP + Cytidine <=> dCDP + CMP (R02371). Catalysed by uridine kinase: udk.
  Cytidine => CMP. dUTP + Cytidine <=> dUDP + CMP (R02372). Catalysed by uridine kinase: udk.
  2',3'-Cyclic UMP => 3'-UMP. 2',3'-Cyclic UMP + H2O <=> 3'-UMP (R03538, EC 3.1.4.16). Catalysed by 2',3'-cyclic-nucleotide 2'-phosphodiesterase / 3'-nucleotidase / 5'-nucleotidase: cpdB.
  3'-UMP => Uridine. 3'-UMP + H2O <=> Uridine + Orthophosphate (R01877, EC 3.1.3.6). Catalysed by 5'/3'-nucleotidase: surE; 2',3'-cyclic-nucleotide 2'-phosphodiesterase / 3'-nucleotidase / 5'-nucleotidase: cpdB.
  2',3'-Cyclic CMP => 3'-CMP. 2',3'-Cyclic CMP + H2O <=> 3'-CMP (R03929, EC 3.1.4.16). Catalysed by 2',3'-cyclic-nucleotide 2'-phosphodiesterase / 3'-nucleotidase / 5'-nucleotidase: cpdB.
  3'-CMP => Cytidine. 3'-CMP + H2O <=> Cytidine + Orthophosphate (R02370, EC 3.1.3.6). Catalysed by 5'/3'-nucleotidase: surE; 2',3'-cyclic-nucleotide 2'-phosphodiesterase / 3'-nucleotidase / 5'-nucleotidase: cpdB.

## Modules complete in this genome
  Pyrimidine ribonucleotide biosynthesis, UMP => UDP/UTP,CDP/CTP (M00052)
  Deoxyribonucleotide biosynthesis, ADP/GDP/CDP/UDP => dATP/dGTP/dCTP/dUTP (M00053)
